Degradation of flavonoids - Streptomyces xanthophaeus
KEGG pathway sxt00946
Organism: Streptomyces xanthophaeus (Prokaryotes > Bacteria > Actinomycetota > Streptomyces)
Projected from a reference pathway through KEGG orthologs, so not all of it need apply to this organism.
Class: Metabolism > Biosynthesis of other secondary metabolites

## Reactions
  Daidzin => Daidzein. Daidzin + H2O <=> Daidzein + beta-D-Glucose (R13051, EC 3.2.1.21). Catalysed by beta-glucosidase: bglB_1 (KPP03845_101012), bglB_2 (KPP03845_101499), bglB_3 (KPP03845_102611), KPP03845_106482; beta-glucosidase: KPP03845_100103, bglA_1 (KPP03845_101005), KPP03845_102951.
  Genistin => Genistein. Genistin + H2O <=> Genistein + beta-D-Glucose (R13052, EC 3.2.1.21). Catalysed by beta-glucosidase: bglB_1, bglB_2, bglB_3, KPP03845_106482; beta-glucosidase: KPP03845_100103, bglA_1, KPP03845_102951.
  Isoquercitrin => Quercetin. Isoquercitrin + H2O <=> Quercetin + beta-D-Glucose (R13065, EC 3.2.1.21). Catalysed by beta-glucosidase: bglB_1, bglB_2, bglB_3, KPP03845_106482; beta-glucosidase: KPP03845_100103, bglA_1, KPP03845_102951.
  Naringenin 7-O-beta-D-glucoside => Naringenin. Naringenin 7-O-beta-D-glucoside + H2O <=> Naringenin + beta-D-Glucose (R13081, EC 3.2.1.21). Catalysed by beta-glucosidase: bglB_1, bglB_2, bglB_3, KPP03845_106482; beta-glucosidase: KPP03845_100103, bglA_1, KPP03845_102951.
